Glycolysis in Sphingosinithalassobacter tenebrarum zrk23

Genome GCF_011057975.1 (Alphaproteobacteria); 10 of 18 orthologous groups present.

- Glk, Glucokinase (COG0837; EC 2.7.1.2): G5C33_RS11675 (WP_165327372.1, 322 aa)
  D-glucose + ATP = D-glucose 6-phosphate + ADP + H(+)
- Pgi, Glucose-6-phosphate isomerase (COG0166; EC 5.3.1.9): G5C33_RS18750 (WP_165328544.1, 498 aa)
  alpha-D-glucose 6-phosphate = beta-D-fructose 6-phosphate
- RbsK, 6-phosphofructokinase, ribokinase family (COG0524; EC 2.7.1.11): G5C33_RS16245 (WP_165328096.1, 332 aa)
  beta-D-fructose 6-phosphate + ATP = beta-D-fructose 1,6-bisphosphate + ADP + H(+)
- Fba1, Fructose bisphosphate aldolase, class I (COG3588; EC 4.1.2.13): G5C33_RS12565 (WP_165327531.1, 301 aa)
  beta-D-fructose 1,6-bisphosphate = D-glyceraldehyde 3-phosphate + dihydroxyacetone phosphate
- TpiA, Triosephosphate isomerase (COG0149; EC 5.3.1.1): G5C33_RS11980 (WP_165327425.1, 247 aa)
  D-glyceraldehyde 3-phosphate = dihydroxyacetone phosphate
- GapA, Glyceraldehyde-3-phosphate dehydrogenase (COG0057; EC 1.2.1.12): G5C33_RS12600 (WP_165327535.1, 334 aa)
  D-glyceraldehyde 3-phosphate + phosphate + NAD(+) = (2R)-3-phospho-glyceroyl phosphate + NADH + H(+)
- Pgk, 3-phosphoglycerate kinase (COG0126; EC 2.7.2.3): G5C33_RS12590 (WP_165327533.1, 397 aa)
  (2R)-3-phosphoglycerate + ATP = (2R)-3-phospho-glyceroyl phosphate + ADP
- GpmA, Phosphoglycerate mutase, BPG-dependent (COG0588; EC 5.4.2.11): G5C33_RS17570 (WP_165328336.1, 228 aa)
  (2R)-2-phosphoglycerate = (2R)-3-phosphoglycerate
- Eno, Enolase (COG0148; EC 4.2.1.11): G5C33_RS12245 (WP_165327473.1, 424 aa)
  (2R)-2-phosphoglycerate = phosphoenolpyruvate + H2O
- PykF, Pyruvate kinase (COG0469; EC 2.7.1.40): G5C33_RS17530 (WP_165328922.1, 484 aa)
  pyruvate + ATP = phosphoenolpyruvate + ADP + H(+)
Not found in this genome: Hxk (COG5026), OxdD (COG2140), PfkA (COG0205), Pfk2 (COG4809), Fba (COG0191), FbaB (COG1830), GpmI (COG0696), ApgM (COG3635)
